Carnitine biosynthesis in Oceanisphaera psychrotolerans

Class: Amine and polyamine biosynthesis. Proteins placed by automatic annotation (unreviewed entries).

Other members. Genes: BFR47_02355 (A0A1J4QCS3)
